Organism: Mycobacterium botniense. Proteins placed by automatic annotation (unreviewed entries).

Sub-pathway: glycine from L-serine
Step 1 of 1: glycine hydroxymethyltransferase (EC 2.1.2.1). Genes: glyA1 (MBOT_23030, A0A7I9XYR2), glyA (MBOT_23020, A0A7I9XYX5)
  (6R)-5,10-methylene-5,6,7,8-tetrahydrofolate + glycine + H2O = (6S)-5,6,7,8-tetrahydrofolate + L-serine [RHEA:15481]

Pathway: glycine biosynthesis (amino-acid biosynthesis) in Mycobacterium botniense.
